One subsystem of Nitrospira sp. isolate NOB03 (Dengtongchu/Genome-metabolic-model), a genome-scale metabolic model of Nitrospira sp.: 114 reactions and 76 genes.
The model file names no subsystems; reactions are grouped by the subsystem or pathway that their identifiers have in BiGG, VMH, KEGG or MetaCyc, so a group may be only a fragment of its pathway.

1. 2-dehydro-D-gluconate reductase (NADH)
   2-Dehydro-D-gluconate + H+ + Nicotinamide adenine dinucleotide - reduced => D-Gluconate + Nicotinamide adenine dinucleotide  (cytosol)
   Genes: MEX5218574_1

2. 5-keto-D-gluconate 5-reductase
   D-Gluconate + Nicotinamide adenine dinucleotide <=> 5-Dehydro-D-gluconate + H+ + Nicotinamide adenine dinucleotide - reduced  (cytosol)
   Genes: MEX5218809_1

3. 5-dehydro-D-gluconate reductase, EC 1.1.1.69
   5-Dehydro-D-gluconate + H+ + Nicotinamide adenine dinucleotide phosphate - reduced => D-Gluconate + Nicotinamide adenine dinucleotide phosphate  (cytosol)
   Genes: MEX5218809_1

4. Gluconokinase, EC 2.7.1.12
   ATP + D-Gluconate => 6-Phospho-D-gluconate + ADP + H+  (cytosol)
   Genes: MEX5220082_1

5. L-idonate 5-dehydrogenase, EC 1.1.1.264, 1.1.1.366
   5-Dehydro-D-gluconate + H+ + Nicotinamide adenine dinucleotide - reduced <=> L-Idonate + Nicotinamide adenine dinucleotide  (cytosol)

6. 2-dehydro-D-gluconate reductase (NADPH), EC 1.1.1.215
   2-Dehydro-D-gluconate + H+ + Nicotinamide adenine dinucleotide phosphate - reduced => D-Gluconate + Nicotinamide adenine dinucleotide phosphate  (cytosol)
   Genes: MEX5218574_1

7. Acetyl-CoA:acetoacetyl-CoA transferase, EC 2.8.3.8, 2.8.3.9
   Acetoacetate + Acetyl-CoA => Acetoacetyl-CoA + Acetate  (cytosol)

8. N-acetylmuramate 6-phosphate hydrolase, EC 4.2.1.126
   N-acetylmuramate 6-phosphate + H2O => N-Acetyl-D-glucosamine 6-phosphate + D-Lactate  (cytosol)

9. N-acetylmannosamine 6-phosphate epimerase, EC 5.1.3.9
   N-Acetyl-D-mannosamine 6-phosphate <=> N-Acetyl-D-glucosamine 6-phosphate  (cytosol)

10. Adenosine hydrolase, EC 3.2.2.1, 3.2.2.7, 3.2.2.8
   Adenosine + H2O => Adenine + D-Ribose  (cytosol)
   Genes: MEX5218226_1

11. Ribokinase, EC 2.7.1.15
   ATP + D-Ribose => ADP + H+ + Alpha-D-Ribose 5-phosphate  (cytosol)
   Genes: MEX5218227_1

12. Phosphopentomutase, EC 5.4.2.2, 5.4.2.7
   Alpha-D-Ribose 1-phosphate <=> Alpha-D-Ribose 5-phosphate  (cytosol)
   Genes: MEX5216581_1 or MEX5218714_1

13. Ribose 5-phosphate phosphatase
   H2O + Alpha-D-Ribose 5-phosphate => Phosphate + D-Ribose  (cytosol)
   Genes: MEX5218447_1 or MEX5218773_1

14. Alcohol dehydrogenase (methanol), EC 1.1.1.244
   Methanol + Nicotinamide adenine dinucleotide <=> Formaldehyde + H+ + Nicotinamide adenine dinucleotide - reduced  (cytosol)
   Genes: MEX5219564_1

15. Alcohol dehydrogenase (glycerol), EC 1.1.1.21, 1.1.1.72
   D-Glyceraldehyde + H+ + Nicotinamide adenine dinucleotide - reduced <=> Glycerol + Nicotinamide adenine dinucleotide  (cytosol)
   Genes: MEX5219564_1 or MEX5219585_1

16. Aldehyde dehydrogenase (phenylacetaldehyde, NAD), EC 1.2.1.39, 1.2.1.5
   H2O + Nicotinamide adenine dinucleotide + Phenylacetaldehyde <=> 2 H+ + Nicotinamide adenine dinucleotide - reduced + Phenylacetic acid  (cytosol)
   Genes: MEX5217850_1

17. Aldehyde dehydrogenase (propanal, NADP)
   H2O + Nicotinamide adenine dinucleotide phosphate + Propanal => 2 H+ + Nicotinamide adenine dinucleotide phosphate - reduced + Propionate (n-C3:0)  (cytosol)
   Genes: MEX5218416_1

18. Propionate kinase, EC 2.7.2.15
   ADP + Propanoyl phosphate <=> ATP + Propionate (n-C3:0)  (cytosol)
   Genes: MEX5217714_1

19. Aldehyde dehydrogenase (butanal, NAD)
   Butanal + H2O + Nicotinamide adenine dinucleotide => Butyrate (n-C4:0) + 2 H+ + Nicotinamide adenine dinucleotide - reduced  (cytosol)
   Genes: MEX5219566_1

20. Acetyl-CoA:butyrate-CoA transferase, EC 2.8.3.8
   Acetyl-CoA + Butyrate (n-C4:0) => Acetate + Butanoyl-CoA  (cytosol)

21. N-acetyl-D-mannosamine kinase, EC 2.7.1.60
   N-Acetyl-D-mannosamine + ATP => N-Acetyl-D-mannosamine 6-phosphate + ADP + H+  (cytosol)
   Genes: MEX5216599_1

22. 3,5-cyclic-nucleotide phosphodiesterase
   Cyclic diguanosine monophosphate + H2O => 5-Phosphoguanylyl(3->5)guanosine + H+  (cytosol)
   Genes: MEX5216202_1 or MEX5216238_1 or MEX5216444_1 or MEX5218047_1 or MEX5219247_1 or MEX5219467_1 or MEX5219719_1 or MEX5219822_1

23. Cytidine hydrolase, EC 3.2.2.3, 3.2.2.8
   Cytidine + H2O => Cytosine + D-Ribose  (cytosol)
   Genes: MEX5218226_1

24. 2,4-dihydroxyhept-2-ene-1,7-dioic acid aldolase, EC 4.1.2.52
   2,4-Dihydroxyhept-2-enedioate => Pyruvate + Succinic semialdehyde  (cytosol)

25. Methylisocitrate lyase, EC 4.1.3.30
   Methylisocitrate <=> Pyruvate + Succinate  (cytosol)
   Genes: MEX5218352_1

26. Propanoyl-CoA: succinate CoA-transferase, EC 2.8.3.1
   Propanoyl-CoA + Succinate => Propionate (n-C3:0) + Succinyl-CoA  (cytosol)

27. Methylmalonyl-CoA mutase, EC 5.4.99.2
   Succinyl-CoA => (R)-Methylmalonyl-CoA  (cytosol)
   Genes: MEX5218359_1 and MEX5218361_1

28. Methylmalonyl-CoA epimerase, EC 5.1.99.1
   (R)-Methylmalonyl-CoA <=> (S)-Methylmalonyl-CoA  (cytosol)
   Genes: MEX5218370_1

29. Methylmalonyl-CoA decarboxylase, EC 4.1.1.41, 4.1.1.9
   H+ + (S)-Methylmalonyl-CoA => CO2 + Propanoyl-CoA  (cytosol)

30. 2-methylcitrate synthase, EC 2.3.3.5
   H2O + Oxaloacetate + Propanoyl-CoA => 2-Methylcitrate + Coenzyme A + H+  (cytosol)
   Genes: MEX5218351_1

31. 2-methylcitrate dehydratase, EC 4.2.1.79
   2-Methylcitrate => Cis-2-Methylaconitate + H2O  (cytosol)
   Genes: MEX5218353_1

32. 2-methylisocitrate dehydratase, EC 4.2.1.99
   Cis-2-Methylaconitate + H2O <=> Methylisocitrate  (cytosol)

33. 2,5-diketo-D-gluconate reductase
   2,5-diketo-D-gluconate + H+ + Nicotinamide adenine dinucleotide phosphate - reduced => 2-Dehydro-L-gulonate + Nicotinamide adenine dinucleotide phosphate  (cytosol)

34. 2-Dehydro-L-gulonate reductase to gluconate (NADH)
   2-Dehydro-L-gulonate + H+ + Nicotinamide adenine dinucleotide - reduced => D-Gluconate + Nicotinamide adenine dinucleotide  (cytosol)
   Genes: MEX5218574_1

35. 2-Dehydro-L-gulonate reductase to gluconate (NADPH)
   2-Dehydro-L-gulonate + H+ + Nicotinamide adenine dinucleotide phosphate - reduced => D-Gluconate + Nicotinamide adenine dinucleotide phosphate  (cytosol)
   Genes: MEX5218574_1

36. 2-dehydro-L-gulonate reductase (NADH)
   2-Dehydro-L-gulonate + H+ + Nicotinamide adenine dinucleotide - reduced => L-Idonate + Nicotinamide adenine dinucleotide  (cytosol)
   Genes: MEX5218574_1

37. 2-dehydro-L-gulonate reductase (NADPH)
   2-Dehydro-L-gulonate + H+ + Nicotinamide adenine dinucleotide phosphate - reduced => L-Idonate + Nicotinamide adenine dinucleotide phosphate  (cytosol)
   Genes: MEX5218574_1

38. 2,5-diketo-D-gluconate reductase (NADH)
   2,5-diketo-D-gluconate + H+ + Nicotinamide adenine dinucleotide - reduced => 5-Dehydro-D-gluconate + Nicotinamide adenine dinucleotide  (cytosol)
   Genes: MEX5218574_1

39. 2,5-diketo-D-gluconate reductase (NADPH), EC 1.1.1.215
   2,5-diketo-D-gluconate + H+ + Nicotinamide adenine dinucleotide phosphate - reduced => 5-Dehydro-D-gluconate + Nicotinamide adenine dinucleotide phosphate  (cytosol)
   Genes: MEX5218574_1

40. D-fructose 1-phosphate phosphatase
   D-Fructose 1-phosphate + H2O => D-Fructose + Phosphate  (cytosol)
   Genes: MEX5218447_1 or MEX5218773_1

41. Hexokinase (D-fructose:ATP), EC 2.7.1.1, 2.7.1.4
   ATP + D-Fructose => ADP + D-Fructose 6-phosphate + H+  (cytosol)
   Genes: MEX5220173_1

42. D-fructose 6-phosphate phosphatase
   D-Fructose 6-phosphate + H2O => D-Fructose + Phosphate  (cytosol)
   Genes: MEX5218447_1 or MEX5218773_1

43. Mannose-6-phosphate isomerase, EC 5.3.1.8
   D-Mannose 6-phosphate <=> D-Fructose 6-phosphate  (cytosol)
   Genes: MEX5216582_1 or MEX5216684_1 or MEX5216832_1

44. Glycerol-2-phosphate phosphatase, EC 3.1.3.19
   Glycerol 2-phosphate + H2O => Glycerol + Phosphate  (cytosol)
   Genes: MEX5220090_1

45. Glycerol-3-phosphate dehydrogenase (NADP), EC 1.1.1.94
   Glycerol 3-phosphate + Nicotinamide adenine dinucleotide phosphate <=> Dihydroxyacetone phosphate + H+ + Nicotinamide adenine dinucleotide phosphate - reduced  (cytosol)
   Genes: MEX5218058_1

46. Alkaline phosphatase, EC 3.1.3.1, 3.1.3.2
   Dihydroxyacetone phosphate + H2O => Dihydroxyacetone + Phosphate  (cytosol)
   Genes: MEX5217810_1

47. Tagatose-bisphosphate aldolase, EC 4.1.2.40
   D-Tagatose 1,6-biphosphate <=> Dihydroxyacetone phosphate + Glyceraldehyde 3-phosphate  (cytosol)

48. Glycerol-3-phosphatase, EC 3.1.3.2, 3.1.3.21
   Glycerol 3-phosphate + H2O => Glycerol + Phosphate  (cytosol)
   Genes: MEX5218773_1

49. Glucosamine-6-phosphate deaminase, EC 3.5.99.6
   D-Glucosamine 6-phosphate + H2O => D-Fructose 6-phosphate + Ammonium  (cytosol)
   Genes: MEX5219255_1

50. Galactarate dehydratase, EC 4.2.1.42
   D-Galactarate => 5-Dehydro-4-deoxy-D-glucarate + H2O  (cytosol)
   Genes: MEX5219527_1

51. 5-dehydro-4-deoxyglucarate aldolase, EC 4.1.2.20
   5-Dehydro-4-deoxy-D-glucarate => 2-Hydroxy-3-oxopropanoate + Pyruvate  (cytosol)

52. Hydroxypyruvate isomerase, EC 5.3.1.22
   Hydroxypyruvate <=> 2-Hydroxy-3-oxopropanoate  (cytosol)

53. Tartronate semialdehyde reductase, EC 1.1.1.60
   2-Hydroxy-3-oxopropanoate + H+ + Nicotinamide adenine dinucleotide - reduced <=> (R)-Glycerate + Nicotinamide adenine dinucleotide  (cytosol)
   Genes: MEX5216926_1

54. Galactokinase, EC 2.7.1.6
   ATP + D-Galactose <=> ADP + Alpha-D-Galactose 1-phosphate + H+  (cytosol)

55. UDPglucose--hexose-1-phosphate uridylyltransferase, EC 2.7.7.12
   Alpha-D-Galactose 1-phosphate + UDPglucose <=> D-Glucose 1-phosphate + UDPgalactose  (cytosol)
   Genes: MEX5219366_1

56. Phosphoglucomutase, EC 5.4.2.2, 5.4.2.5, 5.4.2.8
   D-Glucose 1-phosphate <=> D-Glucose 6-phosphate  (cytosol)
   Genes: MEX5216581_1 or MEX5217718_1 or MEX5219537_1

57. Alpha,alpha-trehalose-phosphate synthase (UDP-forming), EC 2.4.1.15
   D-Glucose 6-phosphate + UDPglucose => H+ + Alpha,alpha'-Trehalose 6-phosphate + UDP  (cytosol)
   Genes: MEX5218385_1

58. Trehalose-6-phosphate hydrolase, EC 3.2.1.122, 3.2.1.93
   H2O + Alpha,alpha'-Trehalose 6-phosphate => D-Glucose 6-phosphate + D-Glucose  (cytosol)
   Genes: MEX5218836_1

59. Trehalose-phosphatase, EC 3.1.3.12
   H2O + Alpha,alpha'-Trehalose 6-phosphate => Phosphate + Trehalose  (cytosol)
   Genes: MEX5218384_1 or MEX5218385_1 or MEX5219538_1

60. Maltose trehalose isomerase, EC 5.4.99.16
   Trehalose <=> Maltose  (cytosol)
   Genes: MEX5218902_1

61. Amylomaltase (maltotriose), EC 2.4.1.25
   Maltose + Maltotriose => D-Glucose + Maltotetraose  (cytosol)
   Genes: MEX5218867_1 or MEX5219980_1

62. Amylomaltase (maltotetraose), EC 2.4.1.25
   Maltose + Maltotetraose => D-Glucose + Maltopentaose  (cytosol)
   Genes: MEX5219980_1

63. Amylomaltase (maltopentaose), EC 2.4.1.25
   Maltose + Maltopentaose => D-Glucose + Maltohexaose  (cytosol)
   Genes: MEX5219980_1

64. Amylomaltase (maltohexaose), EC 2.4.1.25
   Maltose + Maltohexaose => D-Glucose + Maltoheptaose  (cytosol)
   Genes: MEX5219980_1

65. Maltodextrin glucosidase (maltoheptaose), EC 3.2.1.20
   H2O + Maltoheptaose => D-Glucose + Maltohexaose  (cytosol)
   Genes: MEX5218836_1

66. Maltodextrin glucosidase (maltohexaose), EC 3.2.1.20
   H2O + Maltohexaose => D-Glucose + Maltopentaose  (cytosol)
   Genes: MEX5218836_1

67. Maltodextrin glucosidase (maltopentaose), EC 3.2.1.20, 3.2.1.74
   H2O + Maltopentaose => D-Glucose + Maltotetraose  (cytosol)
   Genes: MEX5218836_1

68. Maltodextrin glucosidase (maltotetraose)
   H2O + Maltotetraose => D-Glucose + Maltotriose  (cytosol)
   Genes: MEX5218836_1

69. Maltodextrin glucosidase (maltotriose), EC 3.2.1.20
   H2O + Maltotriose => D-Glucose + Maltose  (cytosol)
   Genes: MEX5218836_1

70. Maltooligosyltrehalose synthase (maltotetraose)
   Maltotetraose => Maltosyltrehalose  (cytosol)
   Genes: MEX5219891_1

71. Maltooligosyltrehalose trehalohydrolase (maltosyltrehalose)
   H2O + Maltosyltrehalose => Maltose + Trehalose  (cytosol)
   Genes: MEX5219911_1

72. TREP
   Phosphate + Trehalose => D-Glucose 1-phosphate + D-Glucose  (cytosol)
   Genes: MEX5217682_1

73. Maltooligosyltrehalose synthase (maltopentaose)
   Maltopentaose => Maltotriosyltrehalose  (cytosol)
   Genes: MEX5219891_1

74. Maltooligosyltrehalose trehalohydrolase (maltotriosyltrehalose)
   H2O + Maltotriosyltrehalose => Maltotriose + Trehalose  (cytosol)
   Genes: MEX5219911_1

75. Maltooligosyltrehalose synthase (maltohexaose)
   Maltohexaose => Maltotetraosyltrehalose  (cytosol)
   Genes: MEX5219891_1

76. Maltooligosyltrehalose trehalohydrolase (maltotetraosyltrehalose)
   H2O + Maltotetraosyltrehalose => Maltotetraose + Trehalose  (cytosol)
   Genes: MEX5219911_1

77. Maltooligosyltrehalose synthase (maltoheptaose)
   Maltoheptaose => Maltopentaosyltrehalose  (cytosol)
   Genes: MEX5219891_1

78. Maltooligosyltrehalose trehalohydrolase (maltopentaosyltrehalose)
   H2O + Maltopentaosyltrehalose => Maltopentaose + Trehalose  (cytosol)
   Genes: MEX5219911_1

79. UDPglucose 4-epimerase, EC 5.1.3.2
   UDPglucose <=> UDPgalactose  (cytosol)
   Genes: MEX5216223_1 or MEX5216526_1 or MEX5216615_1 or MEX5217282_1 or MEX5218871_1 or MEX5219087_1 or MEX5219334_1

80. Galactitol-1-phosphate dehydrogenase, EC 1.1.1.251
   Galactitol 1-phosphate + Nicotinamide adenine dinucleotide <=> H+ + Nicotinamide adenine dinucleotide - reduced + D-Tagatose 6-phosphate  (cytosol)
   Genes: MEX5219695_1

81. Phosphofructokinase, EC 2.7.1.11, 2.7.1.144, 2.7.1.56
   ATP + D-Tagatose 6-phosphate => ADP + H+ + D-Tagatose 1,6-biphosphate  (cytosol)
   Genes: MEX5217573_1

82. Hydroxypyruvate reductase (NADH), EC 1.1.1.26, 1.1.1.29, 1.1.1.81
   H+ + Hydroxypyruvate + Nicotinamide adenine dinucleotide - reduced => (R)-Glycerate + Nicotinamide adenine dinucleotide  (cytosol)
   Genes: MEX5218574_1 or MEX5219314_1

83. Hydroxypyruvate reductase (NADPH), EC 1.1.1.79, 1.1.1.81
   H+ + Hydroxypyruvate + Nicotinamide adenine dinucleotide phosphate - reduced => (R)-Glycerate + Nicotinamide adenine dinucleotide phosphate  (cytosol)
   Genes: MEX5217981_1 or MEX5218574_1 or MEX5219314_1

84. Ketoinositol reductase
   2-Inosose + H+ + Nicotinamide adenine dinucleotide phosphate - reduced => Myo-Inositol + Nicotinamide adenine dinucleotide phosphate  (cytosol)
   Genes: MEX5218890_1

85. Myo-Inositol:oxygen oxidoreductase, EC 1.13.99.1
   Myo-Inositol + O2 <=> D-Glucuronate + H2O + H+  (cytosol)

86. Lactaldehyde dehydrogenase, EC 1.2.1.22
   H2O + L-Lactaldehyde + Nicotinamide adenine dinucleotide => 2 H+ + L-Lactate + Nicotinamide adenine dinucleotide - reduced  (cytosol)
   Genes: MEX5217850_1 or MEX5219566_1

87. Lacaldehyde reductase (S-propane-1,2-diol forming), EC 1.1.1.77
   H+ + L-Lactaldehyde + Nicotinamide adenine dinucleotide - reduced <=> (S)-Propane-1,2-diol + Nicotinamide adenine dinucleotide  (cytosol)
   Genes: MEX5219564_1

88. Lacaldehyde reductase (S-propane-1,2-diol forming)
   H+ + L-Lactaldehyde + Nicotinamide adenine dinucleotide phosphate - reduced => (S)-Propane-1,2-diol + Nicotinamide adenine dinucleotide phosphate  (cytosol)
   Genes: MEX5217605_1

89. 3-Methylbutanoyl-CoA:(acceptor) 2,3-oxidoreductase, EC 1.3.8.4, 1.3.8.7, 1.3.99.10
   Flavin adenine dinucleotide oxidized + Isovaleryl-CoA <=> 3-Methylbut-2-enoyl-CoA + Flavin adenine dinucleotide reduced  (cytosol)

90. 2-oxopent-4-enoate hydratase, EC 4.2.1.80
   H2O + 2-Oxopent-4-enoate => 4-Hydroxy-2-oxopentanoate  (cytosol)

91. 4-hydroxy-2-oxopentanoate aldolase, EC 4.1.2.n4, 4.1.3.39
   4-Hydroxy-2-oxopentanoate => Acetaldehyde + Pyruvate  (cytosol)

92. Aldehyde dehydrogenase (acetaldehyde, NAD), EC 1.2.1.3, 1.2.1.5
   Acetaldehyde + H2O + Nicotinamide adenine dinucleotide => Acetate + 2 H+ + Nicotinamide adenine dinucleotide - reduced  (cytosol)
   Genes: MEX5217850_1 or MEX5219566_1

93. Aldehyde dehydrogenase (acetaldehyde, NADP), EC 1.2.1.-, 1.2.1.4, 1.2.1.5
   Acetaldehyde + H2O + Nicotinamide adenine dinucleotide phosphate => Acetate + 2 H+ + Nicotinamide adenine dinucleotide phosphate - reduced  (cytosol)
   Genes: MEX5218416_1 or MEX5219591_1

94. Phosphoglycolate phosphatase, EC 3.1.3.18
   2-Phosphoglycolate + H2O => Glycolate + Phosphate  (cytosol)
   Genes: MEX5217576_1 or MEX5218447_1 or MEX5220018_1

95. Glycolate oxidase
   Glycolate + Ubiquinone-8 => Glyoxylate + Ubiquinol-8  (cytosol)
   Genes: MEX5219526_1

96. Glycine transaminase, EC 2.6.1.4, 2.6.1.44
   L-Glutamate + Glyoxylate => 2-Oxoglutarate + Glycine  (cytosol)
   Genes: MEX5219313_1

97. Glycolate oxidase
   Glycolate + Menaquinone 8 => Glyoxylate + Menaquinol 8  (cytosol)
   Genes: MEX5218575_1 or MEX5219526_1

98. Glycolate oxidase
   2-Demethylmenaquinone 8 + Glycolate => 2-Demethylmenaquinol 8 + Glyoxylate  (cytosol)
   Genes: MEX5219526_1

99. Phosphomannomutase, EC 5.4.2.8
   D-Mannose 1-phosphate <=> D-Mannose 6-phosphate  (cytosol)
   Genes: MEX5216581_1 or MEX5216832_1

100. Mannose 6-phosphate phosphatase
   H2O + D-Mannose 6-phosphate => D-Mannose + Phosphate  (cytosol)
   Genes: MEX5218773_1

101. Hexokinase (D-mannose:ATP), EC 2.7.1.1, 2.7.1.7
   ATP + D-Mannose => ADP + H+ + D-Mannose 6-phosphate  (cytosol)

102. Propane-1,2-diol:NADP+ 1-oxidoreductase, EC 1.1.1
   H+ + D-Lactaldehyde + Nicotinamide adenine dinucleotide phosphate - reduced => (R)-Propane-1,2-diol + Nicotinamide adenine dinucleotide phosphate  (cytosol)
   Genes: MEX5217605_1

103. Phosphopentomutase 2 (deoxyribose), EC 5.4.2.7
   2-Deoxy-D-ribose 1-phosphate <=> 2-Deoxy-D-ribose 5-phosphate  (cytosol)
   Genes: MEX5218714_1

104. Deoxyribose-phosphate aldolase, EC 4.1.2.4
   2-Deoxy-D-ribose 5-phosphate => Acetaldehyde + Glyceraldehyde 3-phosphate  (cytosol)
   Genes: MEX5218715_1

105. Ribose 1-phosphokinase
   ATP + Alpha-D-Ribose 1-phosphate => ADP + H+ + D-Ribose 1,5-bisphosphate  (cytosol)

106. Ribose-1,5-bisphosphokinase, EC 2.7.4.23
   ATP + D-Ribose 1,5-bisphosphate => ADP + 5-Phospho-alpha-D-ribose 1-diphosphate  (cytosol)

107. Ribulose-5-Phosphate Phosphatase
   H2O + D-Ribulose 5-phosphate => Phosphate + D-Ribulose  (cytosol)
   Genes: MEX5218447_1

108. Sucrose hydrolyzing enzyme, EC 2.4.1.10, 2.4.1.4, 2.4.1.9, 3.2.1.10, 3.2.1.20, 3.2.1.26, 3.2.1.48
   H2O + Sucrose => D-Fructose + D-Glucose  (cytosol)
   Genes: MEX5218836_1

109. Uridine hydrolase, EC 3.2.2.3
   H2O + Uridine => D-Ribose + Uracil  (cytosol)
   Genes: MEX5218226_1

110. Acyl-CoA dehydrogenase (pentanoyl-CoA)
   Flavin adenine dinucleotide oxidized + Pentanoyl-CoA <=> Flavin adenine dinucleotide reduced + Pent-2-enoyl-CoA  (cytosol)

111. Gamma-glutamyl-gamma aminobutyric acid dehydrogenase, EC 1.2.1.-
   Gamma-glutamyl-gamma-butyraldehyde + H2O + Nicotinamide adenine dinucleotide phosphate <=> Gamma-glutamyl-gamma aminobutyric acid + 2 H+ + Nicotinamide adenine dinucleotide phosphate - reduced  (cytosol)

112. Gamma-glutamyl-gamma-aminobutyric acid hydrolase, EC 3.5.1.94
   Gamma-glutamyl-gamma aminobutyric acid + H2O => 4-Aminobutanoate + L-Glutamate  (cytosol)
   Genes: MEX5218297_1

113. Gamma glutamyl putrescine synthase, EC 6.3.1.11
   ATP + L-Glutamate + Putrescine => ADP + Gamma-glutamyl-putrescine + H+ + Phosphate  (cytosol)

114. Gamma glutamyl putrescine oxidase
   Gamma-glutamyl-putrescine + H2O + O2 => Gamma-glutamyl-gamma-butyraldehyde + Hydrogen peroxide + Ammonium  (cytosol)
   Genes: MEX5218544_1 or MEX5218892_1

Subsystem: Alternate Carbon Metabolism